Sphingolipid metabolism in Gossypium darwinii

Class: Lipid metabolism. Proteins placed by automatic annotation (unreviewed entries).

Member: serine C-palmitoyltransferase (EC 2.3.1.50). Genes: ES288_D12G229200v1 (A0A5D2AB35), ES288_A12G221300v1 (A0A5D2EBJ8)
  L-serine + hexadecanoyl-CoA + H(+) = 3-oxosphinganine + CO2 + CoA [RHEA:14761]
Other members. Genes: ES288_D06G083000v1 (A0A5D2C6Z7), ES288_D05G029100v1 (A0A5D2CER8), ES288_A06G083100v1 (A0A5D2G4D3), ES288_A05G027100v1 (A0A5D2GBM7)
